Pbrasilianum (Penicillium-GEMs): Reactions with no subsystem (part 7 of 11)
Organism: Penicillium brasilianum
2465 reactions and 1781 genes.

1331. no name ENZRXN8J2-545
   CoA + methylmalonate semialdehyde + NAD+ + H2O -> hydrogencarbonate + NADH + propanoyl-CoA + H+  (CCO-CYTOSOL)
   Genes: CEJ61029.1 or CEO60044.1

1332. carbamate hydro-lyase
   cyanate + hydrogencarbonate + H+ -> carbamate + CO2  (CCO-CYTOSOL)
   Genes: CEJ58213.1

1333. peroxyureidoacrylate/ureidoacrylate amidohydrolase
   (Z)-2-methylureidoacrylate peracid + H2O <-> carbamate + (Z)-2-methyl-peroxyaminoacrylate + H+  (CCO-CYTOSOL)
   Genes: CEJ61067.1

1334. peroxyureidoacrylate/ureidoacrylate amidohydrolase
   3-ureidoacrylate + H2O <-> carbamate + aminoacrylate + H+  (CCO-CYTOSOL)
   Genes: CEJ61067.1

1335. no name RXN-18031
   carbonic acid <-> hydrogencarbonate + H+  (CCO-CYTOSOL)

1336. no name ENZRXN-11686
   ammonium + 2 ATP + hydrogencarbonate -> 2 ADP + carbamoyl phosphate + 2 H+ + phosphate  (CCO-CYTOSOL)
   Genes: CEJ57982.1

1337. no name ENZRXN-20077
   cyanate + hydrogencarbonate + 3 H+ -> ammonium + 2 CO2  (CCO-CYTOSOL)
   Genes: CEJ58213.1

1338. acyl-CoA dehydrogenase
   FAD + hexanoyl-CoA -> trans-hex-2-enoyl-CoA + FADH2  (CCO-MIT-LUM)
   Genes: CEJ58185.1 or CEJ58205.1 or CEJ58206.1

1339. enoyl-CoA hydratase
   trans-hex-2-enoyl-CoA + Water mitochondrion <-> (S)-3-hydroxyhexanoyl-CoA  (CCO-MIT-LUM)
   Genes: CEJ60713.1

1340. no name ENZRXN-17704
   (Z)-phenylacetaldehyde oxime -> phenylacetonitrile + H2O  (CCO-CYTOSOL)
   Genes: CEJ55338.1

1341. no name GLY-X-CARBOXYPEPTIDASE-RXN
   a peptide with a penultimate glycine + H2O -> an amino acid + a peptide with a C-terminal glycine  (CCO-CYTOSOL)
   Genes: CEJ57146.1

1342. no name ENZRXN-23727
   an amino acid + 4-(4-hydroxyphenyl)-2-oxobutanoate -> a 2-oxo acid + L-homotyrosine  (CCO-CYTOSOL)
   Genes: CEJ56769.1 or CEJ57907.1

1343. didemethylasteriquinone D reductase
   didemethylasterriquinone D + 2 NADH -> hydrodidemethylasterriquinone D + 2 NAD+  (CCO-CYTOSOL)
   Genes: CEJ61592.1

1344. no name ENZRXN-2044
   ATP + 4-coumarate + CoA -> AMP + diphosphate + 4-coumaroyl-CoA  (CCO-CYTOSOL)
   Genes: CEJ54966.1 or CEJ58030.1 or CEJ59252.1 or CEO59449.1

1345. peroxyureidoacrylate/ureidoacrylate amidohydrolase
   (Z)-3-ureidoacrylate peracid + H2O -> carbamate + (Z)-3-peroxyaminoacrylate + H+  (CCO-CYTOSOL)
   Genes: CEJ61067.1

1346. carnitine O-acetyltransferase
   L-carnitine + lauroyl-CoA <-> lauroylcarnitine + CoA  (CCO-MIT-LUM)
   Genes: CEJ53724.1

1347. no name ENZRXN-14177
   L-cysteate + H+ <-> CO2 + taurine  (CCO-CYTOSOL)
   Genes: CEJ56341.1

1348. no name ENZRXN-15477
   an N-carbamoyl-L-amino acid + 2 H+ + H2O <-> ammonium + CO2 + an L-amino acid  (CCO-CYTOSOL)
   Genes: CEO59886.1 or CEO60277.1

1349. no name ENZRXN66-4653
   ATP + pyridoxine -> ADP + H+ + pyridoxine 5'-phosphate  (CCO-CYTOSOL)
   Genes: CEJ53981.1

1350. no name ENZRXN3O-1322
   oxygen + pyridoxine 5'-phosphate -> hydrogen peroxide + pyridoxal 5'-phosphate  (CCO-CYTOSOL)
   Genes: CEJ58823.1

1351. no name AMIDASE-RXN
   a monocarboxylic acid amide + H2O <-> ammonium + a monocarboxylate  (CCO-CYTOSOL)
   Genes: CEJ56060.1

1352. no name ENZRXN-19696
   N,N'-diacetylchitobiose + H2O -> acetate + beta-D-glucosaminyl-(1rarr4)-N-acetyl-D-glucosamine  (CCO-CYTOSOL)
   Genes: CEO59644.1

1353. no name ENZRXN0-8123
   ATP + H2O + wound RNA <-> ADP + H+ + phosphate + an unwound RNA  (CCO-CYTOSOL)
   Genes: CEJ55083.1 or CEJ55613.1 or CEJ56803.1 or CEJ57359.1 or CEJ58003.1 or CEJ59019.1 or CEJ59355.1 or CEJ59939.1 or CEJ60698.1 or CEJ62421.1 or CEO59175.1

1354. no name ENZRXN-2961
   2-deoxy-D-ribose 5-phosphate -> acetaldehyde + D-glyceraldehyde 3-phosphate  (CCO-CYTOSOL)
   Genes: CEJ53755.1 or CEJ57204.1

1355. no name ENZRXN0-6150
   ATP + a supercoiled duplex DNA + H2O <-> ADP + phosphate + a single stranded DNA  (CCO-CYTOSOL)
   Genes: CEO60590.1 or CEO60591.1

1356. no name ENZRXN-2000
   a single stranded DNA + H2O -> a 5'-phosphooligonucleotide  (CCO-CYTOSOL)
   Genes: CEJ61819.1

1357. no name ENZRXN-22535
   N-acetyl-beta-neuraminate -> N-acetyl-beta-D-mannosamine + pyruvate  (CCO-CYTOSOL)
   Genes: CEJ59325.1

1358. no name ENZRXN3O-49
   ATP + pyridoxamine -> ADP + H+ + pyridoxamine 5'-phosphate  (CCO-CYTOSOL)
   Genes: CEJ53981.1

1359. no name ENZRXN66-5973
   oxygen + pyridoxamine 5'-phosphate + H2O -> ammonium + hydrogen peroxide + pyridoxal 5'-phosphate  (CCO-CYTOSOL)
   Genes: CEJ58823.1

1360. no name MANNKIN-ENZRXN
   ATP + D-mannopyranose -> ADP + D-mannopyranose 6-phosphate + H+  (CCO-CYTOSOL)
   Genes: CEJ59759.1

1361. no name ENZRXN-12626
   8'-apo-beta-carotenal + oxygen -> beta-ionone + 4,9,13-trimethyltetradeca-2,4,6,8,10,12-hexaene-1,14-dial  (CCO-CYTOSOL)
   Genes: CEO59691.1

1362. no name ENZRXN0-6160
   ATP + a double stranded DNA <-> ADP + a negatively supercoiled DNA + phosphate  (CCO-CYTOSOL)
   Genes: CEO59730.1

1363. no name ENZRXN0-4041
   a negatively supercoiled DNA <-> a relaxed DNA  (CCO-CYTOSOL)
   Genes: CEJ55946.1 or CEJ55947.1

1364. phenylethylamine oxidase
   oxygen + 2-phenylethylamine + H2O -> ammonium + hydrogen peroxide + phenylacetaldehyde  (CCO-CYTOSOL)
   Genes: CEJ60640.1

1365. no name ENZRXN-20602
   NADPH + phenylacetaldehyde + H+ -> 2-phenylethanol + NADP+  (CCO-CYTOSOL)
   Genes: CEJ57878.1 or CEJ61005.1

1366. no name ENZRXN3O-183
   NADH + phenylacetaldehyde + H+ -> 2-phenylethanol + NAD+  (CCO-CYTOSOL)
   Genes: CEJ58148.1 or CEJ59760.1

1367. no name ENZRXN-17924
   NAD+ + phenylacetaldehyde + H2O -> NADH + phenylacetate + 2 H+  (CCO-CYTOSOL)
   Genes: CEJ61013.1 or CEJ61014.1 or CEO59964.1 or CEO59965.1

1368. no name ENZRXN-24922
   nocardicin C + 2 oxygen + 3 H+ + 4 a reduced ferredoxin [iron-sulfur] cluster -> nocardicin A + 4 an oxidized ferredoxin [iron-sulfur] cluster + 3 H2O  (CCO-CYTOSOL)
   Genes: CEO60079.1

1369. no name ENZRXN66-19600
   ATP + CoA + pristanate -> AMP + pristanoyl-CoA + diphosphate  (CCO-CYTOSOL)
   Genes: CEJ53887.1 or CEJ55727.1 or CEJ59590.1

1370. xyloglucan XLXG oligosaccharide beta-galactosidase
   XLXG xyloglucan oligosaccharide + H2O -> XXXG xyloglucan oligosaccharide + D-galactopyranose  (CCO-CYTOSOL)
   Genes: CEO59300.1

1371. no name ENZRXN-7864
   quercetin + oxygen -> 2-protocatechuoylphloroglucinolcarboxylate + carbon monoxide  (CCO-CYTOSOL)
   Genes: CEJ57554.1

1372. melibiose galactohydrolase
   melibiose + H2O -> alpha-D-glucopyranose + beta-D-galactose  (CCO-CYTOSOL)
   Genes: CEJ54990.1 or CEJ57078.1

1373. ATP:alpha-D-glucose 6-phosphotransferase
   alpha-D-glucopyranose + ATP -> ADP + alpha-D-glucose 6-phosphate  (CCO-CYTOSOL)
   Genes: CEJ59448.1 or CEJ59449.1

1374. glucose-6-phosphate 1-dehydrogenase
   alpha-D-glucose 6-phosphate + NADP+ -> 6-phospho D-glucono-1,5-lactone + NADPH  (CCO-CYTOSOL)
   Genes: CEJ57289.1 or CEJ57291.1 or CEJ57292.1

1375. no name 6PGLUCONOLACT-ENZRXN
   6-phospho D-glucono-1,5-lactone + H2O -> D-gluconate 6-phosphate + H+  (CCO-CYTOSOL)
   Genes: CEJ53971.1

1376. no name ENZRXN0-8169
   D-gluconate 6-phosphate + H2O -> D-gluconate + phosphate  (CCO-CYTOSOL)
   Genes: CEJ54233.1

1377. no name GLUCONOKINII-ENZRXN
   ATP + D-gluconate -> ADP + D-gluconate 6-phosphate + H+  (CCO-CYTOSOL)
   Genes: CEO60158.1

1378. no name 6PGLUCONDEHYDROG-ENZRXN
   D-gluconate 6-phosphate + NADP+ -> CO2 + NADPH + D-ribulose 5-phosphate  (CCO-CYTOSOL)
   Genes: CEO60568.1

1379. alpha-D-glucose 1-phosphate 1,6-phosphomutase
   alpha-D-glucopyranose 1-phosphate <-> alpha-D-glucose 6-phosphate  (CCO-CYTOSOL)
   Genes: CEJ56383.1

1380. 1D-myo-inositol-3-phosphate lyase (isomerizing)
   alpha-D-glucose 6-phosphate -> 1D-myo-inositol 3-monophosphate  (CCO-CYTOSOL)
   Genes: CEJ53940.1

1381. no name ENZRXN-5202
   1D-myo-inositol 3-monophosphate + H2O -> myo-inositol + phosphate  (CCO-CYTOSOL)
   Genes: CEJ58875.1

1382. D-galactose:oxygen 6-oxidoreductase
   beta-D-galactose + oxygen + H2O -> D-galactonate + hydrogen peroxide  (CCO-CYTOSOL)
   Genes: CEJ61392.1

1383. no name GALACTONDEHYDRAT-ENZRXN
   D-galactonate -> 2-dehydro-3-deoxy-D-galactonate + H2O  (CCO-CYTOSOL)
   Genes: CEJ62257.1

1384. galactitol:NADP+ 1-oxidoreductase
   beta-D-galactose + NADPH <-> galactitol + NADP+  (CCO-CYTOSOL)
   Genes: CEJ55484.1

1385. no name ENZRXN-18647
   galactitol + NAD+ <-> L-xylo-3-hexulose + NADH + H+  (CCO-CYTOSOL)
   Genes: CEJ55699.1 or CEJ61249.1

1386. no name ENZRXN-22829
   L-xylo-3-hexulose + NADPH + H+ <-> NADP+ + D-sorbitol  (CCO-CYTOSOL)
   Genes: CEJ58993.1

1387. D-sorbitol 2-dehydrogenase
   NAD+ + D-sorbitol -> keto-D-fructose + NADH + H+  (CCO-CYTOSOL)
   Genes: CEJ55217.1

1388. no name MANNITOL-2-DEHYDROGENASE-NADP+-RXN
   D-mannitol + NADP+ <-> keto-D-fructose + NADPH + H+  (CCO-CYTOSOL)
   Genes: CEJ57880.1

1389. ATP:D-fructose 6-phosphotransferase
   ATP + keto-D-fructose -> ADP + beta-D-fructofuranose 6-phosphate  (CCO-CYTOSOL)
   Genes: CEJ59448.1 or CEJ59449.1

1390. D-galactono-1,4-lactonase
   D-galactono-1,4-lactone + H2O -> D-galactonate + H+  (CCO-CYTOSOL)
   Genes: CEJ57113.1 or CEJ59657.1 or CEJ59658.1

1391. no name ENZRXN-20432
   cocaine + H2O -> benzoylecgonine + methanol + H+  (CCO-CYTOSOL)
   Genes: CEJ54259.1 or CEJ57416.1 or CEJ57528.1 or CEJ57766.1 or CEJ60081.1 or CEJ60082.1 or CEJ61647.1 or CEO58290.1 or CEO58568.1 or CEO59071.1 or CEO59209.1

1392. no name ENZRXN3O-1623
   a dihydroceramide + H2O -> D-erythro-sphinganine + a carboxylate  (CCO-CYTOSOL)
   Genes: CEO60186.1

1393. no name ENZRXN3O-11532
   ATP + CMP -> ADP + CDP  (CCO-CYTOSOL)
   Genes: CEO58647.1

1394. no name ENZRXN-16793
   N8-acetylspermidine + oxygen + H2O -> 4-acetamidobutanal + propane-1,3-diamine + hydrogen peroxide  (CCO-CYTOSOL)
   Genes: CEJ54278.1 or CEJ59605.1

1395. no name ASPARAGHYDA-ENZRXN
   L-asparagine + H2O -> ammonium + L-aspartate  (CCO-PERI-BAC)
   Genes: CEJ58154.1 or CEO60721.1 or CEO60722.1 or CEO60737.1

1396. echinocandin D dihydroxylase
   echinocandin D + 2 NADPH + 2 oxygen + 2 H+ -> echinocandin C + 2 NADP+ + 2 H2O  (CCO-CYTOSOL)
   Genes: CEJ61176.1

1397. no name ENZRXN-21930
   ginsenoside Rc + H2O <-> ginsenoside C-Mc1 + D-glucopyranose  (CCO-CYTOSOL)
   Genes: CEO60090.1

1398. no name ENZRXN-21931
   ginsenoside C-Mc1 + H2O <-> ginsenoside Mc + D-glucopyranose  (CCO-CYTOSOL)
   Genes: CEO60090.1

1399. no name ENZRXN-21937
   (20S)-ginsenoside Rh2 + H2O <-> protopanaxadiol + D-glucopyranose  (CCO-CYTOSOL)
   Genes: CEO60090.1

1400. no name ENZRXN-21929
   gypenoside XVII + H2O <-> gypenoside LXXV + D-glucopyranose  (CCO-CYTOSOL)
   Genes: CEO60090.1

1401. no name GLUCOSE-1-DEHYDROGENASE-NAD+-RXN
   D-glucopyranose + NAD+ <-> D-glucono-1,5-lactone + NADH + H+  (CCO-CYTOSOL)
   Genes: CEJ54892.1 or CEO59555.1

1402. no name GLUCONOLACT-ENZRXN
   D-glucono-1,5-lactone + H2O -> D-gluconate + H+  (CCO-CYTOSOL)
   Genes: CEO59425.1

1403. no name ENZRXN-21910
   ginsenoside C-O + H2O <-> ginsenoside C-Y + D-glucopyranose  (CCO-CYTOSOL)
   Genes: CEO60090.1

1404. no name ENZRXN-21927
   ginsenoside C-Mx1 + H2O <-> ginsenoside Mx + D-glucopyranose  (CCO-CYTOSOL)
   Genes: CEO60090.1

1405. no name ENZRXN-21909
   ginsenoside Rb2 + H2O <-> ginsenoside C-O + D-glucopyranose  (CCO-CYTOSOL)
   Genes: CEO60090.1

1406. no name ENZRXN-21926
   ginsenoside Rb3 + H2O <-> ginsenoside C-Mx1 + D-glucopyranose  (CCO-CYTOSOL)
   Genes: CEO60090.1

1407. no name ENZRXN66-19673
   L-4-hydroxyglutamate semialdehyde + NAD+ + H2O -> erythro-4-hydroxy-L-glutamate + NADH + 2 H+  (CCO-CYTOSOL)
   Genes: CEJ58088.1 or CEJ59737.1 or CEO60566.1

1408. no name ENZRXN3O-51
   no name D-arabinofuranose + NAD+ -> D-arabinono-1,4-lactone + NADH + H+  (CCO-CYTOSOL)
   Genes: CEJ58954.1 or CEO58681.1

1409. no name ENZRXN3O-1478
   D-arabinono-1,4-lactone + oxygen -> dehydro-D-arabinono-1,4-lactone + hydrogen peroxide  (CCO-CYTOSOL)
   Genes: CEO59170.1

1410. fusaridionone A synthetase
   ATP + (5E,7E,9E,11E,13E)-3,7,11,13-tetramethylpentadeca-5,7,9,11,13-pentaene-2,4-dioyl-[acp] + L-tyrosine -> a holo-[acyl-carrier protein] + AMP + fusaridione A + diphosphate + H+  (CCO-CYTOSOL)
   Genes: CEJ61270.1

1411. no name ENZRXN-23445
   NAD+ + a secondary alcohol <-> a ketone + NADH + H+  (CCO-CYTOSOL)
   Genes: CEJ59433.1 or CEJ60574.1 or CEO58715.1

1412. L-isoleucine:tRNA(Ile) ligase (AMP-forming)
   ATP + L-isoleucine + transfer RNA -> AMP + an L-isoleucyl-[tRNAile] + diphosphate  (CCO-MIT-LUM)
   Genes: CEJ55021.1

1413. 3,15-acetyldeoxynivalenol 3-esterase
   3,15-acetyldeoxynivalenol + H2O -> acetate + 15-acetyldeoxynivalenol + H+  (CCO-CYTOSOL)
   Genes: CEJ57649.1

1414. no name ENZRXN-15088
   nitrilotriacetate + FMNH2 + oxygen -> iminodiacetate + FMN + glyoxylate + H2O  (CCO-CYTOSOL)
   Genes: CEJ58807.1

1415. no name _3.4.14.5-RXN
   a polypeptide + H2O -> a dipeptide + a peptide  (CCO-CYTOSOL)
   Genes: CEJ56961.1

1416. no name ENZRXN66-2164
   a dipeptide + H2O -> 2 a standard alpha amino acid  (CCO-CYTOSOL)
   Genes: CEJ57959.1

1417. no name _3.1.2.22-RXN
   a palmitoylated protein + H2O -> a protein + palmitate  (CCO-CYTOSOL)
   Genes: CEJ57437.1

1418. no name _3.4.11.22-RXN
   a protein + H2O -> a standard alpha amino acid + a peptide  (CCO-CYTOSOL)
   Genes: CEJ60340.1

1419. no name _3.4.25.1-RXN
   a protein + H2O -> a peptide  (CCO-CYTOSOL)
   Genes: CEJ53870.1 or CEJ54862.1 or CEJ59914.1 or CEO58377.1 or CEO58746.1 or CEO60526.1 or CEO60585.1

1420. no name ENZRXN0-4564
   a protein + H2O -> a peptide  (CCO-CYTOSOL)
   Genes: CEJ57325.1 or (CEJ57325.1 and CEJ56685.1)

1421. no name _3.4.24.49-RXN
   a protein + H2O -> a peptide  (CCO-CYTOSOL)
   Genes: CEO60267.1

1422. no name _3.4.23.27-RXN
   a protein + H2O -> a peptide  (CCO-CYTOSOL)
   Genes: CEJ53679.1 or CEJ55182.1 or CEJ55183.1 or CEJ59422.1

1423. no name RXN0-1061
   ATP + an unfolded protein + H2O <-> ADP + a protein + H+ + phosphate  (CCO-CYTOSOL)
   Genes: CEJ62111.1

1424. no name _3.4.24.37-RXN
   a protein + H2O -> a peptide  (CCO-CYTOSOL)
   Genes: CEJ54868.1

1425. no name _3.4.23.18-RXN
   a protein + H2O -> a peptide  (CCO-CYTOSOL)
   Genes: CEJ57934.1 or CEJ58766.1 or CEJ60851.1

1426. no name _3.4.24.11-RXN
   a protein + H2O -> a peptide  (CCO-CYTOSOL)
   Genes: CEJ56301.1

1427. no name ENZRXN0-4263
   a protein + H2O -> a peptide  (CCO-CYTOSOL)
   Genes: CEJ53829.1 or CEJ58557.1

1428. no name _3.4.24.15-RXN
   a protein + H2O -> a peptide  (CCO-CYTOSOL)
   Genes: CEJ54868.1

1429. no name _3.4.24.73-RXN
   a protein + H2O -> a peptide  (CCO-CYTOSOL)
   Genes: CEO60267.1

1430. no name _3.4.23.19-RXN
   a protein + H2O -> a peptide  (CCO-CYTOSOL)
   Genes: CEJ57938.1 or CEO58356.1

1431. no name _3.4.21.61-RXN
   a protein + H2O -> a peptide  (CCO-CYTOSOL)
   Genes: CEO60030.1

1432. no name _3.4.23.3-RXN
   a protein + H2O -> a peptide  (CCO-CYTOSOL)
   Genes: CEJ59441.1

1433. no name _3.4.21.63-RXN
   a protein + H2O -> a peptide  (CCO-CYTOSOL)
   Genes: CEJ60472.1

1434. no name _3.4.11.21-RXN
   a protein + H2O -> a peptide  (CCO-CYTOSOL)
   Genes: CEJ57327.1

1435. no name _3.4.24.39-RXN
   a protein + H2O -> a peptide  (CCO-CYTOSOL)
   Genes: CEJ57942.1

1436. no name _3.4.23.25-RXN
   a protein + H2O -> a peptide  (CCO-CYTOSOL)
   Genes: CEJ56428.1

1437. no name _5.1.1.16-RXN
   a [protein]-L-serine <-> a [protein]-D-serine  (CCO-CYTOSOL)
   Genes: CEJ57490.1

1438. peroxisomal fatty-acyl coenzyme A oxidase
   lauroyl-CoA + oxygen -> trans-dodec-2-enoyl-CoA + hydrogen peroxide  (CCO-PERI-BAC)
   Genes: CEJ54901.1 or CEJ56171.1

1439. enoyl-CoA hydratase
   trans-dodec-2-enoyl-CoA + H2O -> (S)-3-hydroxydodecanoyl-CoA  (CCO-PERI-BAC)
   Genes: CEJ53945.1

1440. 3-hydroxyacyl-CoA dehydrogenase
   (S)-3-hydroxydodecanoyl-CoA + NAD+ -> 3-oxododecanoyl-CoA + NADH  (CCO-PERI-BAC)
   Genes: CEJ58470.1 or CEO59655.1

1441. acetyl-CoA C-acyltransferase
   CoA + 3-oxododecanoyl-CoA -> acetyl-CoA + decanoyl-CoA  (CCO-PERI-BAC)
   Genes: CEJ53888.1 or CEJ53889.1 or CEO58875.1

1442. peroxisomal fatty-acyl coenzyme A oxidase
   decanoyl-CoA + oxygen -> hydrogen peroxide + trans-dec-2-enoyl-CoA  (CCO-PERI-BAC)
   Genes: CEJ54901.1 or CEJ56171.1

1443. no name O-PYROCATECHUATE-DECARBOXYLASE-RXN
   2,3-dihydroxybenzoate + H+ <-> CO2 + catechol  (CCO-CYTOSOL)
   Genes: CEJ54859.1

1444. no name ENZRXN-16125
   catechol + oxygen -> cis,cis-muconate + 2 H+  (CCO-CYTOSOL)
   Genes: CEJ55805.1

1445. no name RXN-12727
   a uridine38/39 in tRNA <-> a pseudouridine38/39 in tRNA  (CCO-CYTOSOL)
   Genes: CEJ56186.1

1446. no name ENZRXN-23713
   4-deoxy-beta-L-erythro-hex-4-enopyranuronosyl-(1,4)-D-N-sulfoglucosamine + H2O -> 4-deoxy-L-threo-hex-4-enopyranuronate + N-sulfo-D-glucosamine  (CCO-CYTOSOL)
   Genes: CEJ54116.1 or CEJ54958.1 or CEJ56044.1 or CEJ56837.1

1447. no name ENZRXN-23711
   4-deoxy-beta-D-gluc-4-enuronosyl-(1,4)-N-acetyl--D-galactosamine 6-sulfate + H2O <-> N-acetyl-D-galactosamine 6-O-sulfate + 4-deoxy-L-threo-hex-4-enopyranuronate  (CCO-CYTOSOL)
   Genes: CEJ54116.1 or CEJ54958.1 or CEJ56044.1 or CEJ56837.1

1448. no name ENZRXN-23712
   4-deoxy-beta-D-gluc-4-enuronosyl-(1,4)-N-acetyl-D-galactosamine + H2O <-> 4-deoxy-L-threo-hex-4-enopyranuronate + N-acetyl-D-galactosamine  (CCO-CYTOSOL)
   Genes: CEJ54116.1 or CEJ54958.1 or CEJ56044.1 or CEJ56837.1

1449. no name ENZRXN-23706
   N-sulfo-D-glucosamine + H2O -> D-glucosamine + sulfate  (CCO-CYTOSOL)
   Genes: CEJ61947.1

1450. ethylnitronate:oxygen 2-oxidoreductase (nitrite-forming)
   ethylnitronate + NADH + oxygen -> acetaldehyde + NAD+ + nitrite + H2O  (CCO-CYTOSOL)
   Genes: CEJ60031.1

1451. no name ENZRXN-11206
   1D-myo-inositol 2-monophosphate + H2O -> myo-inositol + phosphate  (CCO-CYTOSOL)
   Genes: CEJ61383.1

1452. no name ENZRXN-21197
   5-amino-6-(5-phospho-D-ribosylamino)uracil + NADPH + H+ -> 5-amino-6-(5-phospho-D-ribitylamino)uracil + NADP+  (CCO-CYTOSOL)
   Genes: CEJ55241.1

1453. 5-amino-6-(5-phosphoribitylamino)uracil phosphatase
   5-amino-6-(5-phospho-D-ribitylamino)uracil + H2O -> 5-amino-6-(D-ribitylamino)uracil + phosphate  (CCO-CYTOSOL)

1454. 5,6,7,8-tetrahydrofolate:NADP+ oxidoreductase
   dihydrofolate mitochondrion + NADP+ <-> folates + NADPH  (CCO-MIT-LUM)
   Genes: CEJ61099.1

1455. trans-lesqueroloyl-CoA reductase
   trans-lesqueroloyl-CoA + NADPH + H+ -> lesqueroloyl-CoA + NADP+  (CCO-CYTOSOL)
   Genes: CEJ62349.1

1456. no name ENZRXN0-6265
   FMN + H2O -> phosphate + riboflavin  (CCO-PERI-BAC)
   Genes: CEO58536.1

1457. no name ENZRXN-14793
   GDP + a reduced NrdH glutaredoxin-like protein -> dGDP + an oxidized NrdH glutaredoxin-like protein + H2O  (CCO-CYTOSOL)
   Genes: CEJ62016.1

1458. no name THZ-KIN-ENZRXN
   ATP + 5-(2-hydroxyethyl)-4-methylthiazole -> ADP + H+ + 4-methyl-5-(2-phosphooxyethyl)thiazole  (CCO-CYTOSOL)
   Genes: CEJ61107.1

1459. no name ENZRXN-21871
   3-dimethylallyl-4-hydroxyphenylpyruvate + oxygen -> CO2 + 3-dimethylallyl-4-hydroxymandelate  (CCO-CYTOSOL)
   Genes: CEJ56061.1 or CEJ60012.1 or CEJ61200.1 or CEO58661.1

1460. no name ENZRXN-21872
   3-dimethylallyl-4-hydroxymandelate + oxygen -> CO2 + 3-dimethylallyl-4-hydroxybenzoate + H2O  (CCO-CYTOSOL)
   Genes: CEJ56061.1 or CEJ60012.1 or CEJ61200.1 or CEO58661.1

1461. no name ENZRXN-1601
   agmatine + H2O -> putrescine + urea  (CCO-CYTOSOL)
   Genes: CEO58300.1 or CEJ58741.1

1462. no name ENZRXN0-1641
   preQ1 + a guanine34 in tRNA -> guanine + a 7-aminomethyl-7-deazaguanosine34 in tRNA  (CCO-CYTOSOL)
   Genes: CEJ55329.1

1463. no name ENZRXN-17522
   a 1,2-diacyl-sn-glycerol 3-diphosphate + H2O -> a 1,2-diacyl-sn-glycerol 3-phosphate + H+ + phosphate  (CCO-PERI-BAC)
   Genes: CEJ53695.1 or CEJ55587.1

1464. no name TREHALAPERI-ENZRXN
   alpha,alpha-trehalose + H2O -> alpha-D-glucopyranose + beta-D-glucopyranose  (CCO-PERI-BAC)
   Genes: CEO59962.1

1465. no name ENZRXN-18925
   fumonisin B1 + 2 H2O -> aminopentol + 2 propane-1,2,3-tricarboxylate + 2 H+  (CCO-CYTOSOL)
   Genes: CEJ56059.1 or CEJ60255.1

1466. no name ENZRXN-23772
   ATP + CoA + malonamate -> AMP + malonamoyl-CoA + diphosphate  (CCO-CYTOSOL)
   Genes: CEJ61148.1

1467. 3-acetyl T-2 toxin esterase
   3-acetyl T-2 toxin + H2O -> acetate + T-2 toxin + H+  (CCO-CYTOSOL)
   Genes: CEJ57649.1

1468. no name ENZRXN-18985
   a feruloyl-polysaccharide + H2O -> ferulate + H+ + a polysaccharide  (CCO-CYTOSOL)
   Genes: CEJ62143.1 or CEO60511.1

1469. no name ENZRXN-16952
   ATP + CoA + ferulate -> AMP + feruloyl-CoA + diphosphate  (CCO-CYTOSOL)
   Genes: CEJ61952.1

1470. no name ENZRXNMETA-19614
   ferulate + H+ <-> CO2 + 4-vinylguaiacol  (CCO-CYTOSOL)
   Genes: CEJ57316.1 or CEJ61350.1

1471. no name ENZRXN-22409
   1-18:1-2-lysophosphatidylethanolamine + H2O -> sn-glycero-3-phosphoethanolamine + oleate + H+  (CCO-CYTOSOL)
   Genes: CEJ61618.1

1472. no name ENZRXN-19338
   ATP + GTP + 5'-phospho-ribonucleotide-[tRNAHis] -> AMP + diphosphate + 5'-triphospho-guanosine-ribonucleotide-[tRNAHis]  (CCO-CYTOSOL)
   Genes: CEO59224.1

1473. no name ENZRXN-18223
   salicylate + H+ <-> CO2 + phenol  (CCO-CYTOSOL)
   Genes: CEJ62830.1

1474. no name ENZRXN-16193
   NADPH + oxygen + phenol + H+ -> catechol + NADP+ + H2O  (CCO-CYTOSOL)
   Genes: CEJ57961.1

1475. no name ENZRXN3O-1008
   sphinganine 1-phosphate -> palmitaldehyde + O-phosphoethanolamine  (CCO-CYTOSOL)
   Genes: CEJ60757.1

1476. no name GLYCPDIESTER-PERI-ENZRXN
   a glycerophosphodiester + H2O -> an alcohol + sn-glycerol 3-phosphate + H+  (CCO-CYTOSOL)
   Genes: CEJ58520.1

1477. no name ENZRXN-22698
   tetracenomycin B2 + 2 NADPH + 2 oxygen + 2 H+ -> 8-demethyltetracenomycin C + 2 NADP+ + H2O  (CCO-CYTOSOL)
   Genes: CEJ61694.1

1478. no name _1.13.11.48-RXN
   3-hydroxy-2-methyl-1H-quinolin-4-one + oxygen -> carbon monoxide + N-acetylanthranilate  (CCO-CYTOSOL)
   Genes: CEO59207.1

1479. no name ENZRXN-20790
   3-cyano-L-alanine + H+ + H2O -> L-asparagine  (CCO-CYTOSOL)
   Genes: CEO59764.1

1480. acyl-CoA dehydrogenase
   icosanoyl-CoA + FAD -> trans-C20-2-enoyl-CoA + FADH2  (CCO-MIT-LUM)
   Genes: CEJ58185.1 or CEJ58205.1 or CEJ58206.1

1481. enoyl-CoA hydratase
   trans-C20-2-enoyl-CoA + Water mitochondrion <-> 3-hydroxyicosanoyl-CoA  (CCO-MIT-LUM)
   Genes: CEJ60713.1

1482. 3-hydroxyacyl-CoA dehydrogenase
   3-hydroxyicosanoyl-CoA + NAD+ -> 3-oxoicosanoyl-CoA + NADH  (CCO-MIT-LUM)
   Genes: CEJ55282.1

1483. 3-ketoacyl-CoA thiolase
   CoA + 3-oxoicosanoyl-CoA -> acetyl-CoA + stearoyl-CoA  (CCO-MIT-LUM)
   Genes: CEJ53888.1 or CEJ53889.1 or CEO58875.1

1484. acetyl-CoA hydrolase
   acetyl-CoA + Water mitochondrion -> acetate mitochondrial + CoA  (CCO-MIT-LUM)
   Genes: CEJ57739.1

1485. acetate:CoA ligase (AMP-forming)
   acetate mitochondrial + ATP + CoA -> acetyl-CoA + AMP + diphosphate  (CCO-MIT-LUM)
   Genes: CEO60278.1

1486. acetyl-CoA:2-oxoglutarate C-acetyltransferase (thioester-hydrolysing, carboxymethyl forming)
   2-oxoglutarate + acetyl-CoA + Water mitochondrion -> CoA + (2R)-homocitrate  (CCO-MIT-LUM)
   Genes: CEJ60757.1 or CEJ60758.1 or CEJ61021.1

1487. no name
   acetyl-CoA + oxaloacetate + Water mitochondrion -> citrate + CoA + H+  (CCO-MIT-LUM)

1488. no name ACONITATEDEHYDR-ENZRXN
   citrate <-> cis-aconitate + Water mitochondrion  (CCO-MIT-LUM)
   Genes: CEO59839.1

1489. cis-aconitate hydratase
   cis-aconitate + Water mitochondrion <-> D-threo-isocitrate  (CCO-MIT-LUM)
   Genes: CEO59839.1

1490. no name ENZRXN66-2686
   NAD+ + D-threo-isocitrate -> 2-oxoglutarate + CO2 mitochondrial + NADH  (CCO-MIT-LUM)
   Genes: CEO58994.1 and CEJ54560.1

1491. 2-oxoglutarate:[dihydrolipoyllysine-residue succinyltransferase]-lipoyllysine 2-oxidoreductase (decarboxylating, acceptor-succinylating)
   2-oxoglutarate + lipoamide-[enzyme] -> CO2 mitochondrial + a [2-oxoglutarate dehydrogenase E2 protein] N6-S-succinyldihydrolipoyl-L-lysine  (CCO-MIT-LUM)
   Genes: CEO60110.1

1492. succinyl-CoA:enzyme N6-(dihydrolipoyl)lysine S-succinyltransferase
   CoA + a [2-oxoglutarate dehydrogenase E2 protein] N6-S-succinyldihydrolipoyl-L-lysine -> dihydrolipoamide-[enzyme] + succinyl-CoA  (CCO-MIT-LUM)
   Genes: CEJ56797.1

1493. enzyme N6-(dihydrolipoyl)lysine:NAD+ oxidoreductase
   dihydrolipoamide-[enzyme] + NAD+ -> lipoamide-[enzyme] + NADH  (CCO-MIT-LUM)
   Genes: CEJ57023.1

1494. 3-methyl-2-oxobutanoate:[dihydrolipoyllysine-residue (2-methylpropanoyl)transferase] lipoyllysine 2-oxidoreductase (decarboxylating, acceptor-2-methylpropanoylating)
   3-methyl-2-oxobutanoate + lipoamide-[enzyme] -> an [apo BCAA dehydrogenase E2 protein] N6-S-[2-methylpropanoyl]dihydrolipoyl-L-lysine + CO2 mitochondrial  (CCO-MIT-LUM)
   Genes: CEO61107.1

1495. 2-methylpropanoyl-CoA:enzyme N6-(dihydrolipoyl)lysine S-(2-methylpropanoyl)transferase
   an [apo BCAA dehydrogenase E2 protein] N6-S-[2-methylpropanoyl]dihydrolipoyl-L-lysine + CoA -> dihydrolipoamide-[enzyme] + isobutanoyl-CoA  (CCO-MIT-LUM)
   Genes: CEO60157.1

1496. dihydrolipoamide:NAD+ oxidoreductase
   dihydrolipoamide-[enzyme] + NAD+ -> lipoamide-[enzyme] + NADH  (CCO-MIT-LUM)
   Genes: CEJ57023.1

1497. 2-oxobutanoate:[dihydrolipoyllysine-residue propionyltransferase]-lipoyllysine 2-oxidoreductase (decarboxylating, acceptor-propionylating)
   2-oxobutanoate + lipoamide-[enzyme] -> CO2 mitochondrial + S-propionyldihydrolipoamide-[enzyme]  (CCO-MIT-LUM)
   Genes: CEO60110.1

1498. propionyl-CoA:enzyme N6-(dihydrolipoyl)lysine S-propionyltransferase
   CoA + S-propionyldihydrolipoamide-[enzyme] -> dihydrolipoamide-[enzyme] + propanoyl-CoA  (CCO-MIT-LUM)
   Genes: CEJ56797.1

1499. carnitine O-acetyltransferase
   L-carnitine + propanoyl-CoA <-> CoA + an O-acyl-L-carnitine  (CCO-MIT-LUM)
   Genes: CEJ53724.1

1500. 4-methyl-2-oxopentanoate:[dihydrolipoyllysine-residue (2-methylpropanoyl)transferase] lipoyllysine 2-oxidoreductase (decarboxylating, acceptor-2-methylpropanoylating)
   4-methyl-2-oxopentanoate + lipoamide-[enzyme] -> a [apo BCAA dehydrogenase E2 protein] N6-S-[3-methylbutanoyl]dihydrolipoyl-L-lysine + CO2 mitochondrial  (CCO-MIT-LUM)
   Genes: CEO61107.1

1501. 3-methylbutanoyl-CoA:enzyme N6-(dihydrolipoyl)lysine S-(3-methylbutanoyl)transferase
   a [apo BCAA dehydrogenase E2 protein] N6-S-[3-methylbutanoyl]dihydrolipoyl-L-lysine + CoA -> dihydrolipoamide-[enzyme] + isovaleryl-CoA  (CCO-MIT-LUM)
   Genes: CEO60157.1

1502. pyruvate:[dihydrolipoyllysine-residue acetyltransferase]-lipoyllysine 2-oxidoreductase (decarboxylating, acceptor-acetylating)
   lipoamide-[enzyme] + pyruvate -> CO2 mitochondrial + a [pyruvate dehydrogenase E2 protein] N6-S-acetyldihydrolipoyl-L-lysine  (CCO-MIT-LUM)
   Genes: CEJ54613.1

1503. (S)-3-methyl-2-oxopentanoate:[dihydrolipoyllysine-residue (2-methylpropanoyl)transferase] lipoyllysine 2-oxidoreductase (decarboxylating, acceptor-2-methylpropanoylating)
   (S)-3-methyl-2-oxopentanoate + lipoamide-[enzyme] -> an [apo BCAA dehydrogenase E2 protein] N6-S-[2-methylbutanoyl]dihydrolipoyl-L-lysine + CO2 mitochondrial  (CCO-MIT-LUM)
   Genes: CEO61107.1

1504. (S)-2-methylbutanoyl-CoA:enzyme N6-(dihydrolipoyl)lysine S-(2-methylbutanoyl)transferase
   an [apo BCAA dehydrogenase E2 protein] N6-S-[2-methylbutanoyl]dihydrolipoyl-L-lysine + CoA -> 2-methylbutanoyl-CoA + dihydrolipoamide-[enzyme]  (CCO-MIT-LUM)
   Genes: CEO60157.1

1505. (S)-2-methylbutanoyl-CoA:acceptor 2,3-oxidoreductase
   2-methylbutanoyl-CoA + FAD -> (E)-2-methylcrotonoyl-CoA + FADH2  (CCO-MIT-LUM)
   Genes: CEO59161.1

1506. 2-oxoadipate:lipoamde 2-oxidoreductase(decarboxylating and acceptor-succinylating)
   2-oxoadipate + lipoamide-[enzyme] -> CO2 mitochondrial + S-glutaryldihydrolipoamide-[enzyme]  (CCO-MIT-LUM)
   Genes: CEO60110.1

1507. glutaryl-CoA:dihydrolipoamide S-succinyltransferase
   CoA + S-glutaryldihydrolipoamide-[enzyme] -> dihydrolipoamide-[enzyme] + glutaryl-CoA  (CCO-MIT-LUM)
   Genes: CEJ56797.1

1508. glutaryl-CoA:(acceptor) 2,3-oxidoreductase (decarboxylating)
   FAD + glutaryl-CoA -> CO2 mitochondrial + crotonyl-CoA + FADH2  (CCO-MIT-LUM)
   Genes: CEJ56883.1

1509. butanoyl-CoA:oxygen 2-oxidoreductase
   crotonyl-CoA + FADH2 -> butanoyl-CoA + FAD  (CCO-MIT-LUM)
   Genes: CEO59161.1

1510. carnitine O-acetyltransferase
   butanoyl-CoA + L-carnitine <-> butyrylcarnitine + CoA  (CCO-MIT-LUM)
   Genes: CEJ53724.1

1511. acyl-CoA dehydrogenase
   butanoyl-CoA + FAD -> crotonyl-CoA + FADH2  (CCO-MIT-LUM)
   Genes: CEJ58185.1 or CEJ58205.1 or CEJ58206.1

1512. no name ENZRXN-14526
   CoA + GTP + succinate <-> GDP + phosphate + succinyl-CoA  (CCO-MIT-LUM)
   Genes: CEJ60591.1 and CEO58327.1

1513. succinyl CoA synthesis
   ATP + CoA + succinate <-> ADP + phosphate + succinyl-CoA  (CCO-MIT-LUM)
   Genes: (CEJ55268.1 or CEO58327.1) and CEJ60591.1

1514. homoisocitrate hydro-lyase
   cis-homoaconitate + Water mitochondrion <-> (1R,2S)-homoisocitrate  (CCO-MIT-LUM)
   Genes: CEO58440.1

1515. enoyl-CoA hydratase
   trans-pentadec-2-enoyl-CoA + Water mitochondrion <-> 3-hydroxypentadecanoyl-CoA  (CCO-MIT-LUM)
   Genes: CEJ60713.1

1516. 3-hydroxyacyl-CoA dehydrogenase
   3-hydroxypentadecanoyl-CoA + NAD+ -> 3-oxopentadecanoyl-CoA + NADH  (CCO-MIT-LUM)
   Genes: CEJ55282.1

1517. 3-ketoacyl-CoA thiolase
   3-oxopentadecanoyl-CoA + CoA -> acetyl-CoA + 6-trans-tridecenoyl-CoA  (CCO-MIT-LUM)
   Genes: CEJ53888.1 or CEJ53889.1 or CEO58875.1

1518. acyl-CoA dehydrogenase
   6-trans-tridecenoyl-CoA + FAD -> 2-trans-6-trans-tridecadienoyl-CoA + FADH2  (CCO-MIT-LUM)
   Genes: CEJ58185.1 or CEJ58205.1 or CEJ58206.1

1519. enoyl-CoA hydratase
   2-trans-6-trans-tridecadienoyl-CoA + Water mitochondrion <-> (3R)-hydroxy, 6-trans-tridecenoyl-CoA  (CCO-MIT-LUM)
   Genes: CEJ60713.1

1520. 3-hydroxyacyl-CoA dehydrogenase
   (3R)-hydroxy, 6-trans-tridecenoyl-CoA + NAD+ -> 6-trans-3-oxo-tridecenoyl-CoA + NADH  (CCO-MIT-LUM)
   Genes: CEJ55282.1

1521. 3-ketoacyl-CoA thiolase
   CoA + 6-trans-3-oxo-tridecenoyl-CoA -> acetyl-CoA + 3-trans-undecenoyl-CoA  (CCO-MIT-LUM)
   Genes: CEJ53888.1 or CEJ53889.1 or CEO58875.1

1522. carnitine O-acetyltransferase
   L-carnitine + 3-trans-undecenoyl-CoA <-> undecanoylcarnitine + CoA  (CCO-MIT-LUM)
   Genes: CEJ53724.1

1523. acyl-CoA dehydrogenase
   3-trans-undecenoyl-CoA + FAD -> 2-trans-undecenoyl-CoA + FADH2  (CCO-MIT-LUM)
   Genes: CEJ58185.1 or CEJ58205.1 or CEJ58206.1

1524. enoyl-CoA hydratase
   2-trans-undecenoyl-CoA + Water mitochondrion <-> (3R)-hydroxy-undecanoyl-CoA  (CCO-MIT-LUM)
   Genes: CEJ60713.1

1525. 3-hydroxyacyl-CoA dehydrogenase
   (3R)-hydroxy-undecanoyl-CoA + NAD+ -> 3-oxoundecanoyl-CoA + NADH  (CCO-MIT-LUM)
   Genes: CEJ55282.1

1526. 3-ketoacyl-CoA thiolase
   3-oxoundecanoyl-CoA + CoA -> acetyl-CoA + nonanoyl-CoA  (CCO-MIT-LUM)
   Genes: CEJ53888.1 or CEJ53889.1 or CEO58875.1

1527. carnitine O-acetyltransferase
   L-carnitine + nonanoyl-CoA <-> nonanoylcarnitine + CoA  (CCO-MIT-LUM)
   Genes: CEJ53724.1

1528. acyl-CoA dehydrogenase
   nonanoyl-CoA + FAD -> 2-trans-nonenoyl-CoA + FADH2  (CCO-MIT-LUM)
   Genes: CEJ58185.1 or CEJ58205.1 or CEJ58206.1

1529. enoyl-CoA hydratase
   2-trans-nonenoyl-CoA + Water mitochondrion <-> (3R)-hydroxy-nonanoyl-CoA  (CCO-MIT-LUM)
   Genes: CEJ60713.1

1530. 3-hydroxyacyl-CoA dehydrogenase
   (3R)-hydroxy-nonanoyl-CoA + NAD+ -> 3-oxononanoyl-CoA + NADH  (CCO-MIT-LUM)
   Genes: CEJ55282.1

1531. 3-ketoacyl-CoA thiolase
   3-oxononanoyl-CoA + CoA -> acetyl-CoA + heptanoyl-CoA  (CCO-MIT-LUM)
   Genes: CEJ53888.1 or CEJ53889.1 or CEO58875.1

1532. acyl-CoA dehydrogenase
   heptanoyl-CoA + FAD -> trans-hept-2-enoyl-CoA + FADH2  (CCO-MIT-LUM)
   Genes: CEJ58185.1 or CEJ58205.1 or CEJ58206.1

1533. enoyl-CoA hydratase
   trans-hept-2-enoyl-CoA + Water mitochondrion <-> 3-hydroxy-heptanoyl-CoA  (CCO-MIT-LUM)
   Genes: CEJ60713.1

1534. 3-hydroxyacyl-CoA dehydrogenase
   3-hydroxy-heptanoyl-CoA + NAD+ -> 3-oxoheptanoyl-CoA + NADH  (CCO-MIT-LUM)
   Genes: CEJ55282.1

1535. 3-ketoacyl-CoA thiolase
   3-oxoheptanoyl-CoA + CoA -> acetyl-CoA + pentanoyl-CoA  (CCO-MIT-LUM)
   Genes: CEJ53888.1 or CEJ53889.1 or CEO58875.1

1536. carnitine O-acetyltransferase
   L-carnitine + pentanoyl-CoA <-> pentanoylcarnitine + CoA  (CCO-MIT-LUM)
   Genes: CEJ53724.1

1537. acyl-CoA dehydrogenase
   FAD + pentanoyl-CoA -> trans-pent-2-enoyl-CoA + FADH2  (CCO-MIT-LUM)
   Genes: CEJ58185.1 or CEJ58205.1 or CEJ58206.1

1538. enoyl-CoA hydratase
   trans-pent-2-enoyl-CoA + Water mitochondrion <-> 3-hydroxy-pentanoyl-CoA  (CCO-MIT-LUM)
   Genes: CEJ60713.1

1539. 3-hydroxyacyl-CoA dehydrogenase
   3-hydroxy-pentanoyl-CoA + NAD+ -> 3-oxopentanoyl-CoA + NADH  (CCO-MIT-LUM)
   Genes: CEJ55282.1

1540. carnitine O-acetyltransferase
   L-carnitine + heptanoyl-CoA <-> heptanoylcarnitine + CoA  (CCO-MIT-LUM)
   Genes: CEJ53724.1

1541. carnitine O-acetyltransferase
   L-carnitine + 6-trans-tridecenoyl-CoA <-> tridecanoylcarnitine + CoA  (CCO-MIT-LUM)
   Genes: CEJ53724.1

1542. ADP/ATP/phosphate mitochondrial shuttle
   ADP [CCO-CYTOSOL] + ATP [CCO-MIT-LUM] + H+ [CCO-CYTOSOL] + phosphate [CCO-CYTOSOL] + Water mitochondrion [CCO-MIT-LUM] -> ADP [CCO-MIT-LUM] + ATP [CCO-CYTOSOL] + H+ [CCO-MIT-LUM] + phosphate [CCO-MIT-LUM] + H2O [CCO-CYTOSOL]
   Genes: CEJ54263.1

1543. 5,10-methylenetetrahydrofolate:3-methyl-2-oxobutanoate hydroxymethyltransferase
   3-methyl-2-oxobutanoate + a 5,10-methylene-tetrahydrofolate + Water mitochondrion -> 2-dehydropantoate + tetrahydropteroyl mono-L-glutamate  (CCO-MIT-LUM)
   Genes: CEO60483.1

1544. 5,6,7,8-tetrahydrofolate:NADP+ oxidoreductase
   dihydrofolate mitochondrion + NADPH <-> NADP+ + tetrahydropteroyl mono-L-glutamate  (CCO-MIT-LUM)
   Genes: CEJ61099.1

1545. 5,10-methylenetetrahydrofolate:glycine hydroxymethyltransferase
   glycine + a 5,10-methylene-tetrahydrofolate + Water mitochondrion <-> L-serine + tetrahydropteroyl mono-L-glutamate  (CCO-MIT-LUM)
   Genes: CEJ56017.1 or CEJ60893.1 or CEJ60894.1 or CEJ60895.1

1546. formate:tetrahydrofolate ligase (ADP-forming)
   ATP + formate + tetrahydropteroyl mono-L-glutamate -> ADP + an N10-formyl-tetrahydrofolate + phosphate  (CCO-MIT-LUM)
   Genes: CEJ57262.1

1547. 10-formyltetrahydrofolate:L-methionyl-tRNA N-formyltransferase
   an L-methionyl-[elongator tRNAmet] + an N10-formyl-tetrahydrofolate -> an N-formyl-L-methionyl-[initiator tRNAmet] + tetrahydropteroyl mono-L-glutamate  (CCO-MIT-LUM)
   Genes: CEJ54481.1

1548. S-aminomethyldihydrolipoylprotein:(6S)-tetrahydrofolate aminomethyltransferase (ammonia-forming)
   a [glycine-cleavage complex H protein] N6-aminomethyldihydrolipoyl-L-lysine + tetrahydropteroyl mono-L-glutamate -> NH3 mitochondrial + a [glycine-cleavage complex H protein] N6-dihydrolipoyl-L-lysine + a 5,10-methylene-tetrahydrofolate  (CCO-MIT-LUM)
   Genes: CEJ58909.1

1549. 5-methyltetrahydrofolate:NADP+ oxidoreductase
   a 5,10-methylene-tetrahydrofolate + NADPH -> an N5-methyl-tetrahydrofolate + NADP+  (CCO-MIT-LUM)
   Genes: CEJ53898.1

1550. 5,10-methylenetetrahydrofolate:NADP+ oxidoreductase
   a 5,10-methylene-tetrahydrofolate + NADP+ -> a 5,10-methenyltetrahydrofolate + NADPH  (CCO-MIT-LUM)
   Genes: CEJ57262.1

1551. 5-formyltetrahydrofolate cyclo-ligase
   ATP + an N10-formyl-tetrahydrofolate -> an N5-methyl-tetrahydrofolate + ADP + phosphate  (CCO-MIT-LUM)
   Genes: CEJ54878.1

1552. 5,10-methenyltetrahydrofolate 5-hydrolase (decyclizing)
   an N10-formyl-tetrahydrofolate -> a 5,10-methenyltetrahydrofolate + Water mitochondrion  (CCO-MIT-LUM)
   Genes: CEJ57262.1

1553. diphosphate phosphohydrolase
   diphosphate + Water mitochondrion -> 2 phosphate  (CCO-MIT-LUM)
   Genes: CEJ57302.1

1554. enoyl-CoA hydratase
   10-trans-heptadecenoyl-CoA + Water mitochondrion <-> 3-hydroxyheptadecanoyl-CoA  (CCO-MIT-LUM)
   Genes: CEJ60713.1

1555. 3-hydroxyacyl-CoA dehydrogenase
   3-hydroxyheptadecanoyl-CoA + NAD+ -> 3-oxoheptadecanoyl-CoA + NADH  (CCO-MIT-LUM)
   Genes: CEJ55282.1

1556. 3-ketoacyl-CoA thiolase
   3-oxoheptadecanoyl-CoA + CoA -> acetyl-CoA + pentadecanoyl-CoA  (CCO-MIT-LUM)
   Genes: CEJ53888.1 or CEJ53889.1 or CEO58875.1

1557. carnitine O-acetyltransferase
   L-carnitine + pentadecanoyl-CoA <-> pentadecanoylcarnitine + CoA  (CCO-MIT-LUM)
   Genes: CEJ53724.1

1558. acyl-CoA dehydrogenase
   pentadecanoyl-CoA + FAD -> trans-pentadec-2-enoyl-CoA + FADH2  (CCO-MIT-LUM)
   Genes: CEJ58185.1 or CEJ58205.1 or CEJ58206.1